Protein biosynthesis > mRNA quality control > NMD Nonsense-Mediated Decay > SMG1C protein kinase complex > kinase component SMG1
Brassica rapa, MapMan bin assignment (PLAZA 5.0)

Identifier: 17.3.2.2.1
Parent bin: Protein biosynthesis > mRNA quality control > NMD Nonsense-Mediated Decay > SMG1C protein kinase complex

Genes assigned to this bin (1):
- BraA07t28278Z
